Menaquinone biosynthesis in Entomobacter blattae

Class: Quinol/quinone metabolism. Proteins placed by automatic annotation (unreviewed entries).

Sub-pathway: menaquinol from 1,4-dihydroxy-2-naphthoate
Step 2 of 2: demethylmenaquinone methyltransferase (EC 2.1.1.163); 2-methoxy-6-polyprenyl-1,4-benzoquinol methylase (EC 2.1.1.201). Genes: ubiE_2 (JGUZn3_17330, A0A7H1NT41)
  a 2-demethylmenaquinol + S-adenosyl-L-methionine = a menaquinol + S-adenosyl-L-homocysteine + H(+) [RHEA:42640]
  a 2-methoxy-6-(all-trans-polyprenyl)benzene-1,4-diol + S-adenosyl-L-methionine = a 5-methoxy-2-methyl-3-(all-trans-polyprenyl)benzene-1,4-diol + S-adenosyl-L-homocysteine + H(+) [RHEA:28286]
